A KEGG organism pathway
Organism: Brevundimonas nasdae (Prokaryotes > Bacteria > Alphaproteobacteria > Brevundimonas)
Derived from the reference map by orthology, which does not show that the pathway is active here.

[Reactions]
5-Fluoromuconolactone => 2-Maleylacetate. 5-Fluoromuconolactone + H2O <=> 2-Maleylacetate + Hydrofluoric acid (R08120, EC 3.1.1.45). Catalysed by carboxymethylenebutenolidase: KWG56_16190.
4-Fluoromuconolactone => 2-Maleylacetate. 4-Fluoromuconolactone + H2O <=> 2-Maleylacetate + Hydrofluoric acid (R08121, EC 3.1.1.45). Catalysed by carboxymethylenebutenolidase: KWG56_16190.

The pathway described above: Fluorobenzoate degradation - Brevundimonas nasdae
KEGG pathway bnd00364
Class: Metabolism > Xenobiotics biodegradation and metabolism
